A KEGG organism pathway
Organism: Xanthomonas sacchari (Prokaryotes > Bacteria > other Gammaproteobacteria > Xanthomonas)
Projected from a reference pathway through KEGG orthologs, so not all of it need apply to this organism.

Reactions:
* L-Tyrosine <=> 3-(4-Hydroxyphenyl)pyruvate. L-Tyrosine + 2-Oxoglutarate <=> 3-(4-Hydroxyphenyl)pyruvate + L-Glutamate (R00734, EC 2.6.1.57, 2.6.1.9). Catalysed by histidinol-phosphate aminotransferase: SB85_01245, SB85_03235; aromatic-amino-acid transaminase: SB85_12735.
* Prephenate => 3-(4-Hydroxyphenyl)pyruvate. Prephenate + NAD+ <=> 3-(4-Hydroxyphenyl)pyruvate + CO2 + NADH + H+ (R01728, EC 1.3.1.12). Catalysed by prephenate dehydrogenase: SB85_03570.

Compounds on the reference map, across all species:
L-Tyrosine; L-Proline; Prephenate; 3-(4-Hydroxyphenyl)pyruvate; Coumermycin A1; Novobiocin; Clorobiocin; 3-Dimethylallyl-4-hydroxyphenylpyruvate; 3-Dimethylallyl-4-hydroxymandelic acid; 3-Dimethylallyl-4-hydroxybenzoate; 3-Dimethylallyl-4-hydroxybenzaldehyde; 3-Dimethylallyl-beta-hydroxy-L-tyrosyl-[pcp]; L-Tyrosyl-[pcp]; beta-Hydroxy-L-tyrosyl-[pcp]; beta-Keto-L-tyrosyl-[pcp]; 2-Hydroxy-beta-keto-L-tyrosyl-[pcp]; 3-Amino-4,7-dihydroxycoumarin; 3-Amino-4,7-dihydroxy-8-chlorocoumarin; L-Prolyl-[pcp]; Chlorobiocic acid; Novclobiocin 105; Novclobiocin 104; Novobiocic acid; Demethyldecarbamoylnovobiocin; Decarbamoylnovobiocin; 3-Methylpyrrole-2,4-dicarboxylic acid; Coumermic acid; Coumermycin D; dTDP-5-dimethyl-L-lyxose; Pyrrole-2-carbonyl-[pcp]; 8-Demethylnovobiocic acid; 5-[[(4,7-Dihydroxy-2-oxo-2H-1-benzopyran-3-yl)amino]carbonyl]-4-methyl-1H-pyrrole-3-carboxylate

Name of this pathway: Novobiocin biosynthesis - Xanthomonas sacchari
KEGG pathway xsa00401
Class: Metabolism > Biosynthesis of other secondary metabolites

Related pathways:
* Arginine and proline metabolism; Phenylalanine, tyrosine and tryptophan biosynthesis; Polyketide sugar unit biosynthesis
